Thiamine metabolism - Mangrovimonas cancribranchiae
KEGG pathway mcaa00730
Organism: Mangrovimonas cancribranchiae (Prokaryotes > Bacteria > Bacteroidota > Mangrovimonas)
Genes are placed on KEGG's reference pathway by orthology. The organism may not use every step.
Only part of this genome's gene assignments is listed here.
Class: Metabolism > Metabolism of cofactors and vitamins

## Reactions
- Thiamin monophosphate => Thiamin diphosphate. ATP + Thiamin monophosphate <=> ADP + Thiamin diphosphate (R00617, EC 2.7.4.16). Catalysed by thiamine-monophosphate kinase: thiL (R3L15_00345).
- Thiamin monophosphate => Thiamine. Thiamin monophosphate + H2O <=> Thiamine + Orthophosphate (R02135, EC 3.1.3.100). Catalysed by ribosome biogenesis GTPase / thiamine phosphate phosphatase: rsgA (R3L15_10710).
- Thiamin diphosphate => Thiamin monophosphate. Thiamin diphosphate + H2O <=> Thiamin monophosphate + Orthophosphate (R00615, EC 3.6.1.-). Catalysed by ribosome biogenesis GTPase / thiamine phosphate phosphatase: rsgA.
